MapMan bin: RNA processing > organelle machinery > pre-RNA splicing > mitochondrial RNA splicing > splicing factor (U18-L1)
Species: Zea mays
Database: MapMan bin assignment (MapMan store resource 537)
Identifier: 16.6.1.2.19
Parent bin: RNA processing > organelle machinery > pre-RNA splicing > mitochondrial RNA splicing

Genes assigned to this bin (1):
- LOC100277147 (uncharacterized LOC100277147)
